Organism: Bos taurus

Receptors in cell-cell communication lists:
CSF2RB: listed by ConnectomeDB2025; inferred from the human pair; PMID 1833064, 1730686, 1777419
IL3RA: listed by ConnectomeDB2025; inferred from the human pair; PMID 11700046, 8649415, 9278420

Ligand: IL3
Protein name: Interleukin-3